Organism: Brevibacterium iodinum ATCC 49514. Proteins placed by automatic annotation (unreviewed entries).

Sub-pathway: (R)-pantoate from 3-methyl-2-oxobutanoate
Step 1 of 2: 3-methyl-2-oxobutanoate hydroxymethyltransferase (EC 2.1.2.11). Genes: panB (BI49514_00057, A0A2H1HNI7)
  (6R)-5,10-methylene-5,6,7,8-tetrahydrofolate + 3-methyl-2-oxobutanoate + H2O = 2-dehydropantoate + (6S)-5,6,7,8-tetrahydrofolate [RHEA:11824]
Step 2 of 2: 2-dehydropantoate 2-reductase (EC 1.1.1.169). Genes: BI49514_00991 (A0A2H1IIM9)
  (R)-pantoate + NADP(+) = 2-dehydropantoate + NADPH + H(+) [RHEA:16233]

Sub-pathway: (R)-pantothenate from (R)-pantoate and beta-alanine
Step 1 of 1: pantoate--beta-alanine ligase (AMP-forming) (EC 6.3.2.1). Genes: panC (BI49514_00056, A0A2H1HNM0)
  (R)-pantoate + beta-alanine + ATP = (R)-pantothenate + AMP + diphosphate + H(+) [RHEA:10912]

Pathway: (R)-pantothenate biosynthesis (cofactor biosynthesis) in Brevibacterium iodinum ATCC 49514.
